Organism: Malus domestica
Source: MapMan bin assignment (PLAZA 5.0)

Cysteine-type peptidase activities (97):
MD04G1190200, MD05G1288400, MD06G1052200, MD07G1169100, MD12G1005800, MD11G1242400, MD01G1180900, MD17G1231600, MD05G1207500, MD16G1244200, MD15G1176900, MD05G1288200, MD04G1025200, MD17G1285700, MD04G1189700, MD08G1023300, MD00G1208000, MD05G1302800, MD04G1024900, MD15G1418900, MD15G1036900, MD04G1024500, MD12G1202400, MD08G1032400, MD01G1088200,
MD05G1070300, MD04G1190100, MD17G1231800, MD04G1024300, MD15G1217900, MD15G1419000, MD04G1082300, MD14G1092500, MD05G1048800, MD05G1141100, MD10G1281700, MD04G1058600, MD17G1232400, MD13G1105500, MD05G1287900, MD04G1024700, MD05G1058800, MD02G1091800, MD10G1055700, MD08G1226700, MD09G1223900, MD10G1081000, MD10G1281600, MD00G1166400, MD09G1239100,
MD12G1202900, MD12G1203000, MD08G1021600, MD15G1029100, MD05G1287600, MD09G1238800, MD08G1073500, MD16G1259000, MD13G1094400, MD08G1226200, MD11G1003500, MD08G1059400, MD15G1078300, MD08G1226600, MD05G1176100, MD10G1281800, MD17G1264800, MD16G1226900, MD17G1220800, MD15G1019300, MD09G1238200, MD13G1275500, MD04G1025000, MD15G1287500, MD16G1245800,
MD17G1231700, MD16G1245500, MD12G1087000, MD07G1278400, MD10G1282100, MD14G1166600, MD10G1066900, MD01G1207800, MD05G1086900, MD08G1226100, MD06G1161000, MD08G1093900, MD10G1165200, MD02G1036800, MD08G1065500, MD02G1177700, MD10G1142500, MD05G1176500, MD09G1167100, MD03G1003600, MD16G1032300, MD17G1232200

Serine-type peptidase activities (216):
MD00G1013900, MD00G1022400, MD00G1032400, MD00G1035000, MD00G1055600, MD00G1056100, MD00G1089200, MD00G1093400, MD00G1096900, MD00G1140700, MD00G1143800, MD00G1170000, MD00G1178800, MD00G1179200, MD01G1102600, MD01G1110300, MD01G1110700, MD01G1188800, MD01G1198000, MD01G1203100, MD01G1218600, MD02G1045500, MD02G1093500, MD02G1110800, MD02G1196800,
MD02G1196900, MD02G1275200, MD02G1284000, MD02G1289100, MD02G1289400, MD02G1289500, MD02G1300900, MD02G1320000, MD03G1002600, MD03G1039300, MD03G1090500, MD03G1129600, MD03G1129900, MD03G1130100, MD03G1281100, MD03G1292800, MD03G1294700, MD04G1052700, MD04G1056900, MD04G1065500, MD04G1077600, MD04G1130000, MD04G1193200, MD04G1200900, MD04G1201900,
MD04G1236800, MD04G1236900, MD04G1245700, MD05G1015400, MD05G1015500, MD05G1045200, MD05G1055900, MD05G1098400, MD05G1102900, MD05G1103100, MD05G1103600, MD05G1103800, MD05G1120100, MD05G1158200, MD05G1188400, MD05G1265700, MD05G1281600, MD05G1312100, MD05G1322000, MD05G1352200, MD06G1043200, MD06G1047500, MD06G1063900, MD06G1128400, MD06G1132300,
MD06G1132500, MD06G1178100, MD06G1178200, MD06G1197800, MD06G1207100, MD07G1023100, MD07G1037500, MD07G1037600, MD07G1043100, MD07G1050000, MD07G1085300, MD07G1169500, MD07G1176100, MD07G1176500, MD07G1206200, MD07G1206400, MD07G1206700, MD07G1207000, MD07G1265400, MD07G1265600, MD07G1272600, MD07G1288500, MD08G1000100, MD08G1023400, MD08G1087900,
MD08G1088000, MD08G1098100, MD08G1106600, MD08G1111400, MD08G1173800, MD08G1237600, MD08G1237700, MD08G1237800, MD08G1238200, MD08G1238400, MD08G1248400, MD09G1032500, MD09G1037000, MD09G1050500, MD09G1066700, MD09G1085700, MD09G1132600, MD09G1180500, MD10G1004100, MD10G1015500, MD10G1052100, MD10G1104200, MD10G1108700, MD10G1123500, MD10G1151200,
MD10G1175900, MD10G1240800, MD10G1270100, MD10G1291600, MD10G1300000, MD10G1326200, MD10G1341300, MD11G1039600, MD11G1092000, MD11G1100200, MD11G1100400, MD11G1101200, MD11G1102100, MD11G1103000, MD11G1103500, MD11G1104300, MD11G1105000, MD11G1106300, MD11G1107000, MD11G1108000, MD11G1133600, MD11G1146500, MD11G1151400, MD11G1151900, MD11G1152000,
MD11G1261200, MD11G1298100, MD12G1022500, MD12G1032200, MD12G1049100, MD12G1096200, MD12G1143100, MD12G1206100, MD12G1213400, MD12G1215600, MD12G1264200, MD13G1004200, MD13G1004300, MD13G1004500, MD13G1025000, MD13G1045100, MD13G1061200, MD13G1129200, MD13G1136300, MD13G1242900, MD14G1036300, MD14G1089500, MD14G1139300, MD14G1148700, MD14G1148900,
MD14G1184600, MD14G1205300, MD14G1214000, MD14G1217600, MD14G1223300, MD15G1020800, MD15G1067200, MD15G1072700, MD15G1080300, MD15G1080600, MD15G1087200, MD15G1087300, MD15G1087400, MD15G1090900, MD15G1097700, MD15G1148300, MD15G1151600, MD15G1183900, MD15G1218800, MD15G1248500, MD15G1248700, MD15G1285300, MD15G1292900, MD15G1302800, MD15G1402100,
MD15G1422300, MD16G1003100, MD16G1003300, MD16G1027500, MD16G1046400, MD16G1064900, MD16G1129200, MD16G1249700, MD16G1267600, MD17G1034100, MD17G1038400, MD17G1038500, MD17G1074600, MD17G1120300, MD17G1152800, MD17G1256700

Aspartic-type peptidase activities (118):
MD00G1026400 MD00G1127200 MD00G1159300 MD01G1024100 MD01G1081400 MD01G1081500 MD01G1081600 MD01G1081900 MD01G1082200 MD01G1136600 MD02G1124400 MD02G1124500 MD02G1129300 MD02G1180600 MD02G1235000 MD02G1235700 MD02G1283800 MD02G1291400 MD03G1130700 MD03G1269400 MD03G1269600 MD03G1277200 MD04G1028200 MD04G1131600 MD04G1186500
MD04G1186600 MD04G1208100 MD04G1217500 MD04G1225600 MD04G1227300 MD04G1246000 MD05G1240800 MD05G1256600 MD05G1305300 MD05G1305400 MD05G1349700 MD06G1021800 MD06G1060000 MD07G1049400 MD07G1079800 MD07G1079900 MD07G1080000 MD07G1150600 MD07G1201600 MD08G1050600 MD08G1050700 MD08G1050800 MD08G1050900 MD08G1051100 MD08G1089400
MD08G1195800 MD09G1111100 MD09G1149300 MD09G1228000 MD09G1270000 MD09G1285800 MD09G1292800 MD10G1076600 MD10G1219200 MD10G1237100 MD10G1324400 MD11G1152500 MD11G1213600 MD11G1223600 MD11G1287900 MD11G1290400 MD11G1298600 MD11G1299500 MD12G1037600 MD12G1102500 MD12G1123700 MD12G1222100 MD12G1232300 MD12G1242600 MD12G1242700
MD12G1242800 MD12G1264000 MD13G1002100 MD13G1044900 MD13G1138100 MD13G1184800 MD14G1036600 MD14G1073600 MD14G1073700 MD14G1096400 MD14G1136600 MD14G1220700 MD14G1223600 MD14G1223700 MD15G1044000 MD15G1044100 MD15G1044300 MD15G1074000 MD15G1136700 MD15G1238400 MD15G1238500 MD15G1291500 MD15G1345400 MD15G1362800 MD15G1383700
MD16G1048900 MD16G1113800 MD16G1133900 MD16G1185100 MD16G1185300 MD16G1185400 MD16G1251100 MD16G1251300 MD16G1288400 MD17G1098900 MD17G1135600 MD17G1268100 MD17G1282200 MD17G1282300 MD17G1282600 MD17G1282700 MD17G1282800 MD17G1283200

Threonine-type peptidase activities (9):
MD02G1069100, MD05G1012900, MD05G1013000, MD10G1012700, MD10G1012800, MD10G1013400, MD10G1013500, MD12G1028800, MD15G1200700

Metallopeptidase activities (113):
MD00G1085700, MD09G1070300, MD04G1045600, MD09G1040300, MD16G1110200, MD07G1256400, MD07G1118600, MD09G1072500, MD09G1162200, MD07G1261400, MD06G1057300, MD08G1002400, MD01G1113900, MD15G1058100, MD02G1067200, MD01G1114100, MD15G1054400, MD08G1033700, MD02G1169900, MD13G1086300, MD14G1071600, MD06G1086400, MD13G1046000, MD17G1040900, MD07G1118500,
MD16G1085700, MD00G1063700, MD06G1038500, MD09G1197800, MD01G1187900, MD07G1174500, MD14G1107600, MD14G1033100, MD11G1080400, MD17G1178700, MD09G1187200, MD17G1263600, MD09G1162300, MD14G1032600, MD08G1067400, MD12G1003300, MD08G1161700, MD16G1047600, MD09G1051800, MD04G1130900, MD08G1036300, MD02G1255800, MD00G1076900, MD15G1197700, MD04G1063000,
MD08G1003700, MD02G1067100, MD01G1098700, MD03G1052300, MD06G1145400, MD02G1206000, MD11G1054400, MD03G1088300, MD15G1226800, MD13G1085700, MD11G1034500, MD17G1017200, MD14G1032900, MD08G1063300, MD07G1118400, MD00G1071100, MD13G1251700, MD15G1003200, MD14G1160100, MD05G1033700, MD13G1117700, MD10G1034600, MD15G1002000, MD01G1229800, MD07G1182000,
MD02G1007600, MD11G1097400, MD15G1346800, MD15G1098900, MD09G1040500, MD14G1046000, MD15G1202000, MD07G1260500, MD16G1085000, MD09G1234500, MD03G1074100, MD09G1016800, MD14G1033000, MD02G1072200, MD09G1011200, MD16G1117900, MD07G1165400, MD00G1071000, MD10G1090900, MD09G1040400, MD07G1015000, MD07G1065400, MD01G1069400, MD03G1088400, MD13G1110200,
MD15G1202300, MD08G1066400, MD17G1285400, MD12G1032400, MD08G1066500, MD14G1032800, MD01G1044200, MD07G1103400, MD12G1073300, MD12G1047100, MD14G1071400, MD15G1066200, MD15G1058500

Protease inhibitor activities (52):
MD07G1043000, MD14G1097300, MD15G1392900, MD08G1041500, MD11G1269300, MD10G1229200, MD16G1210300, MD05G1358700, MD05G1248800, MD03G1148300, MD13G1208500, MD13G1208400, MD03G1230000, MD00G1141300, MD04G1189000, MD06G1030400, MD00G1084800, MD05G1248700, MD05G1359200, MD12G1005200, MD13G1208700, MD04G1023200, MD02G1102800, MD02G1274700, MD16G1210400,
MD03G1251400, MD13G1208300, MD08G1041200, MD10G1229300, MD08G1041300, MD07G1042400, MD00G1084700, MD04G1136500, MD13G1208800, MD15G1035000, MD12G1005700, MD12G1006000, MD04G1136400, MD02G1275000, MD08G1041600, MD15G1291400, MD05G1358900, MD05G1203000, MD11G1269400, MD15G1286900, MD10G1333500, MD14G1003700, MD02G1282200, MD03G1207900, MD02G1282300,
MD08G1040600, MD15G1431300

MapMan bin: Protein homeostasis > proteolysis
Identifier: 19.4
Parent bin: Protein homeostasis
Child terms with annotated genes: Protein homeostasis > proteolysis > cysteine-type peptidase activities (97); Protein homeostasis > proteolysis > serine-type peptidase activities (216); Protein homeostasis > proteolysis > aspartic-type peptidase activities (118); Protein homeostasis > proteolysis > threonine-type peptidase activities (9); Protein homeostasis > proteolysis > metallopeptidase activities (113); Protein homeostasis > proteolysis > protease inhibitor activities (52)
